Organism: Ovis aries

Ligands in cell-cell communication lists:
- PRRT1: listed by ConnectomeDB2025; inferred from the human pair; PMID 34408636

Receptor: GRIA2